A KEGG organism pathway
Organism: Mycolicibacterium insubricum (Prokaryotes > Bacteria > Actinomycetota > Mycolicibacterium)
Derived from the reference map by orthology, which does not show that the pathway is active here.

## Reaction sequence 1
(1) Decaprenol phosphate + UDP-N-acetyl-D-glucosamine => GlcNAc-pyrophosphoryldecaprenol. UDP-N-acetyl-D-glucosamine + Decaprenol phosphate <=> UMP + GlcNAc-pyrophosphoryldecaprenol (R12075, EC 2.7.8.35). Catalysed by UDP-GlcNAc:undecaprenyl-phosphate/decaprenyl-phosphate GlcNAc-1-phosphate transferase: wecA (MINS_36550).
(2) GlcNAc-pyrophosphoryldecaprenol + dTDP-L-rhamnose => Rhamnosyl-N-acetyl-glucosaminyl-decaprenyl diphosphate. dTDP-L-rhamnose + GlcNAc-pyrophosphoryldecaprenol <=> dTDP + Rhamnosyl-N-acetyl-glucosaminyl-decaprenyl diphosphate (R12077, EC 2.4.1.289). Catalysed by N-acetylglucosaminyl-diphospho-decaprenol L-rhamnosyltransferase: MINS_15940.
(3) Rhamnosyl-N-acetyl-glucosaminyl-decaprenyl diphosphate + UDP-alpha-D-galactofuranose => Glycolipid 3. UDP-alpha-D-galactofuranose + Rhamnosyl-N-acetyl-glucosaminyl-decaprenyl diphosphate <=> UDP + Glycolipid 3 (R12078, EC 2.4.1.287). Catalysed by rhamnopyranosyl-N-acetylglucosaminyl-diphospho-decaprenol beta-1,3/1,4-galactofuranosyltransferase: glfT1 (MINS_04270).
(4) Glycolipid 3 => Glycolipid 4. UDP-alpha-D-galactofuranose + Glycolipid 3 <=> UDP + Glycolipid 4 (R12079, EC 2.4.1.287). Catalysed by rhamnopyranosyl-N-acetylglucosaminyl-diphospho-decaprenol beta-1,3/1,4-galactofuranosyltransferase: glfT1.
(5) Glycolipid 4 => Glycolipid 5. UDP-alpha-D-galactofuranose + Glycolipid 4 <=> UDP + Glycolipid 5 (R12080, EC 2.4.1.288). Catalysed by galactofuranosylgalactofuranosylrhamnosyl-N-acetylglucosaminyl-diphospho-decaprenol beta-1,5/1,6-galactofuranosyltransferase: glfT2 (MINS_04530).

## Further reactions
  AGP + Trehalose monomycolate => mAGP. Trehalose monomycolate + AGP <=> alpha,alpha-Trehalose + mAGP (R13278, EC 2.3.1.-). Catalysed by diacylglycerol O-acyltransferase / trehalose O-mycolyltransferase / mycolyltransferase Ag85: fbpB (MINS_07080), MINS_07200, MINS_32520.

## Other genes on the map
  aftA (MINS_04380): arabinofuranosyltransferase AftA [K13686; EC 2.4.2.46]
  MINS_04500: membrane protein [K13687; EC 2.4.2.-]
  MINS_22950: alpha-(1->3)-arabinofuranosyltransferase [K16647; EC 2.4.2.47]
  MINS_04400: arabinosyltransferase B [K11385; EC 2.4.2.-]
  MINS_04410: arabinosyltransferase A [K11386; EC 2.4.2.-]
  MINS_08480: membrane protein [K16648; EC 2.4.2.-]
  MINS_15920: LytR family transcriptional regulator [K27775]
  MINS_04240: membrane protein [K22902]

Name of this pathway: Arabinogalactan biosynthesis - Mycobacterium - Mycolicibacterium insubricum
KEGG pathway mij00572
Class: Metabolism > Glycan biosynthesis and metabolism

## Modules complete in this genome
  Galactofuranan biosynthesis, decaprenyl phosphate + UDP-GlcNAc (+ dTDP-Rha/UDP-Galf) => GL-5 (M00888)
